# Carbohydrate metabolism > nucleotide sugar biosynthesis > UDP-D-xylose biosynthesis

Organism: Calamus simplicifolius
Source: MapMan bin assignment (PLAZA 5.0)

Carbohydrate metabolism > nucleotide sugar biosynthesis > UDP-D-xylose biosynthesis > UDP-D-glucuronic acid decarboxylase (10):
CALSI_Maker00002051, CALSI_Maker00010543, CALSI_Maker00013793, CALSI_Maker00015105, CALSI_Maker00018428, CALSI_Maker00021313, CALSI_Maker00040967, CALSI_Maker00041562, CALSI_Maker00049790, CALSI_Maker00050000

Carbohydrate metabolism > nucleotide sugar biosynthesis > UDP-D-xylose biosynthesis > UDP-D-apiose / UPD-D-xylose synthetase (3):
CALSI_Maker00016358, CALSI_Maker00021619, CALSI_Maker00026219

Identifier: 3.13.5
Parent bin: Carbohydrate metabolism > nucleotide sugar biosynthesis
Child terms with annotated genes: Carbohydrate metabolism > nucleotide sugar biosynthesis > UDP-D-xylose biosynthesis > UDP-D-glucuronic acid decarboxylase (10); Carbohydrate metabolism > nucleotide sugar biosynthesis > UDP-D-xylose biosynthesis > UDP-D-apiose / UPD-D-xylose synthetase (3)
